EMBL GEMs Balneatrix alpica DSM 16621: Aromatic Acid Breakdown
Organism: Balneatrix alpica DSM 16621
3 reactions and 3 genes.
The model file names no subsystems; reactions are grouped by the subsystem or pathway that their identifiers have in BiGG, VMH, KEGG or MetaCyc, so a group may be only a fragment of its pathway.

- H+ [periplasm] + 3 Hydroxyphenylacetic acid [periplasm] → H+ [cytosol] + 3 Hydroxyphenylacetic acid [cytosol]. HPA permease, encoded by WP_027312206.1.
- H+ + Nicotinamide adenine dinucleotide - reduced + O2 + 3 Hydroxyphenylacetic acid → H2O + Nicotinamide adenine dinucleotide + 3-4-Dihydroxyphenylacetate in the cytosol. HPA monooxygenase (EC 1.14.14.9), no gene assigned.
- Phenylacetic acid [extracellular space] ⇌ Phenylacetic acid [periplasm]. Phenylacetic acid transport via outer membrane porin, encoded by WP_027312519.1 or WP_027313473.1.

Genes: WP_027312206.1, WP_027312519.1, WP_027313473.1